# Phototransduction - fly - Anopheles maculipalpis
KEGG pathway amap04745
Organism: Anopheles maculipalpis (Eukaryotes > Animals > Insects > Diptera)
Derived from the reference map by orthology, which does not show that the pathway is active here.
Only part of this genome's gene assignments is listed here.
Class: Organismal Systems > Sensory system

## Interactions and regulation (reference wiring, genes placed by orthology)
  Key: -> activation, -| inhibition, => induced expression, =| repressed expression, --- binding, -+- dissociation, ..> indirect effect, -/- lost interaction, ... state change.
  Trpgamma --- inaD
  inaD --- 126558728 [CALM]
  126558728 [CALM] --- ninaC/126567741 [MYO3]
  norpA/Plc21C --- inaD
  Pkc53E --- inaD
  Galphaq/Ggamma30A -> norpA/Plc21C
  norpA/Plc21C -> Diacylglycerol; D-myo-Inositol 1,4,5-trisphosphate
  Diacylglycerol -> Pkc53E
  Pkc53E -> Trpgamma (phosphorylation)
  D-myo-Inositol 1,4,5-trisphosphate -> Itpr
  Arachidonate -> Trpgamma
  Calcium cation -> Pkc53E
  Calcium cation --- 126558728 [CALM]
  Calcium cation ..> Trpgamma

## Genes
  Gprk1 (126567934): G protein-coupled receptor kinase 1 [K00910; EC 2.7.11.15]
  126558728: uncharacterized protein LOC126558728 [K02183]
  Pkc53E (126567965): protein kinase C, brain isozyme [K02677; EC 2.7.11.13]
  CaMKII (126557480): calcium/calmodulin-dependent protein kinase type II alpha chain [K04515; EC 2.7.11.17]
  Ggamma30A (126565725): guanine nucleotide-binding protein G(I)/G(S)/G(O) subunit gamma-13 [K04547]
  Galphaq (126562523): guanine nucleotide-binding protein G(q) subunit alpha [K04634]
  Itpr (126561246): inositol 1,4,5-triphosphate receptor type 1 [K04958]
  Trpgamma (126563864): transient receptor potential-gamma protein [K04967]
  norpA (126556828): 1-phosphatidylinositol 4,5-bisphosphate phosphodiesterase isoform X1 [K05858; EC 3.1.4.11]
  Plc21C (126563840): 1-phosphatidylinositol 4,5-bisphosphate phosphodiesterase classes I and II isoform X1 [K05858; EC 3.1.4.11]
  ninaC (126563805): neither inactivation nor afterpotential protein C [K08834; EC 2.7.11.1]
  126567741: myosin-IIIb-like isoform X1 [K08834; EC 2.7.11.1]
  inaD (126557307): inactivation no afterpotential D protein [K13804]
  inaE (126561905): diacylglycerol lipase-alpha [K13806; EC 3.1.1.116]
  126567956: diacylglycerol lipase-beta-like [K13806; EC 3.1.1.116]
  rdgC (126567899): serine/threonine-protein phosphatase rdgC isoform X1 [K13807; EC 3.1.3.16]
